# Phenylalanine metabolism - Phyllobacterium sp. 628
KEGG pathway phyl00360
Organism: Phyllobacterium sp. 628 (Prokaryotes > Bacteria > Alphaproteobacteria > Phyllobacterium)
The steps and any description are KEGG's general ones. This genome's genes are matched to them by orthology.
Class: Metabolism > Amino acid metabolism

[Reactions]
- trans-Cinnamate => cis-3-(3-Carboxyethenyl)-3,5-cyclohexadiene-1,2-diol. trans-Cinnamate + Oxygen + NADH + H+ <=> cis-3-(3-Carboxyethenyl)-3,5-cyclohexadiene-1,2-diol + NAD+ (R06783, EC 1.14.12.19). Catalysed by 3-phenylpropionate/trans-cinnamate dioxygenase ferredoxin reductase component: HB779_19925.
- 5-Carboxy-2-pentenoyl-CoA => (3S)-3-Hydroxyadipyl-CoA. 5-Carboxy-2-pentenoyl-CoA + H2O <=> (3S)-3-Hydroxyadipyl-CoA (R06942, EC 4.2.1.17). Catalysed by enoyl-CoA hydratase: HB779_07545.
- (3S)-3-Hydroxyadipyl-CoA => 3-Oxoadipyl-CoA. (3S)-3-Hydroxyadipyl-CoA + NAD+ <=> 3-Oxoadipyl-CoA + NADH + H+ (R06941, EC 1.1.1.157). Catalysed by 3-hydroxybutyryl-CoA dehydrogenase: HB779_01695.
- Phenylpropanoate => cis-3-(Carboxy-ethyl)-3,5-cyclo-hexadiene-1,2-diol. Phenylpropanoate + Oxygen + NADH + H+ <=> cis-3-(Carboxy-ethyl)-3,5-cyclo-hexadiene-1,2-diol + NAD+ (R06782, EC 1.14.12.19). Catalysed by 3-phenylpropionate/trans-cinnamate dioxygenase ferredoxin reductase component: HB779_19925.
- Phenylpyruvate <=> L-Phenylalanine. L-Phenylalanine + 2-Oxoglutarate <=> Phenylpyruvate + L-Glutamate (R00694, EC 2.6.1.1, 2.6.1.9). Catalysed by aspartate aminotransferase: HB779_19100, HB779_20190; histidinol-phosphate aminotransferase: HB779_01795, HB779_05000, HB779_11385.
- D-Phenylalanine => Phenylpyruvate. D-Phenylalanine + H2O + Quinone <=> Phenylpyruvate + Ammonia + Hydroquinone (R01374, EC 1.4.5.1). Catalysed by D-amino-acid dehydrogenase: HB779_05280, HB779_09030.
- Phenylpyruvate => 2-Hydroxyphenylacetate. Phenylpyruvate + Oxygen <=> 2-Hydroxyphenylacetate + CO2 (R01372, EC 1.13.11.27). Catalysed by 4-hydroxyphenylpyruvate dioxygenase: hppD (HB779_23690).
- D-Phenylalanine <=> Phenylpyruvate. D-Phenylalanine + 2-Oxoglutarate <=> Phenylpyruvate + D-Glutamate (R01582, EC 2.6.1.21). Catalysed by D-alanine transaminase: HB779_13945.
- 2-Phenylacetamide => Phenylacetic acid. 2-Phenylacetamide + H2O <=> Phenylacetic acid + Ammonia (R02540, EC 3.5.1.4). Catalysed by amidase: HB779_20160.
- L-Phenylalanine => N-Acetyl-L-phenylalanine. Acetyl-CoA + L-Phenylalanine <=> CoA + N-Acetyl-L-phenylalanine (R00693, EC 2.3.1.53). Catalysed by L-phenylalanine/L-methionine N-acetyltransferase: HB779_16845.
- L-Phenylalanine => L-Tyrosine. Tetrahydrobiopterin + L-Phenylalanine + Oxygen <=> Dihydrobiopterin + L-Tyrosine + H2O (R01795, EC 1.14.16.1). Catalysed by phenylalanine-4-hydroxylase: phhA (HB779_07195).
